Transport, Inner Membrane in Propionicicella superfundia DSM 22317
Subsystem of EMBL GEMs Propionicicella superfundia DSM 22317, a genome-scale metabolic model of Propionicicella superfundia DSM 22317. It holds 106 reactions and 57 genes.
The model file names no subsystems; reactions are grouped by the subsystem or pathway that their identifiers have in BiGG, VMH, KEGG or MetaCyc, so a group may be only a fragment of its pathway.

1. 1,2 diacylglycerol transport via flipping (periplasm to cytoplasm, n-C12:0) (12DGR120tipp)
   1,2-Diacyl-sn-glycerol (didodecanoyl, n-C12:0) [periplasm] => 1,2-Diacyl-sn-glycerol (didodecanoyl, n-C12:0) [cytosol]

2. 1,2 diacylglycerol transport via flipping (periplasm to cytoplasm, n-C14:0) (12DGR140tipp)
   1,2-Diacyl-sn-glycerol (ditetradecanoyl, n-C14:0) [periplasm] => 1,2-Diacyl-sn-glycerol (ditetradecanoyl, n-C14:0) [cytosol]

3. 1,2 diacylglycerol transport via flipping (periplasm to cytoplasm, n-C14:1) (12DGR141tipp)
   1,2-Diacyl-sn-glycerol (ditetradec-7-enoyl, n-C14:1) [periplasm] => 1,2-Diacyl-sn-glycerol (ditetradec-7-enoyl, n-C14:1) [cytosol]

4. 1,2 diacylglycerol transport via flipping (periplasm to cytoplasm, n-C16:1) (12DGR161tipp)
   1,2-Diacyl-sn-glycerol (dihexadec-9-enoyl, n-C16:1) [periplasm] => 1,2-Diacyl-sn-glycerol (dihexadec-9-enoyl, n-C16:1) [cytosol]

5. 1,2 diacylglycerol transport via flipping (periplasm to cytoplasm, n-C18:0) (12DGR180tipp)
   1,2-Diacyl-sn-glycerol (dioctadecanoyl, n-C18:0) [periplasm] => 1,2-Diacyl-sn-glycerol (dioctadecanoyl, n-C18:0) [cytosol]

6. 1,2 diacylglycerol transport via flipping (periplasm to cytoplasm, n-C18:1) (12DGR181tipp)
   1,2-Diacyl-sn-glycerol (dioctadec-11-enoyl, n-C18:1) [periplasm] => 1,2-Diacyl-sn-glycerol (dioctadec-11-enoyl, n-C18:1) [cytosol]

7. 2-Acyl-sn-glycero-3-phosphoethanolamine (n-C12:0) transporter via facilitated diffusion (periplasm) (2AGPE120tipp)
   2-Acyl-sn-glycero-3-phosphoethanolamine (n-C12:0) [periplasm] => 2-Acyl-sn-glycero-3-phosphoethanolamine (n-C12:0) [cytosol]

8. 2-Acyl-sn-glycero-3-phosphoethanolamine (n-C14:0) transporter via facilitated diffusion (periplasm) (2AGPE140tipp)
   2-Acyl-sn-glycero-3-phosphoethanolamine (n-C14:0) [periplasm] => 2-Acyl-sn-glycero-3-phosphoethanolamine (n-C14:0) [cytosol]

9. 2-Acyl-sn-glycero-3-phosphoethanolamine (n-C14:1) transporter via facilitated diffusion (periplasm) (2AGPE141tipp)
   2-Acyl-sn-glycero-3-phosphoethanolamine (n-C14:1) [periplasm] => 2-Acyl-sn-glycero-3-phosphoethanolamine (n-C14:1) [cytosol]

10. 2-Acyl-sn-glycero-3-phosphoethanolamine (n-C16:0) transporter via facilitated diffusion (periplasm) (2AGPE160tipp)
   2-Acyl-sn-glycero-3-phosphoethanolamine (n-C16:0) [periplasm] => 2-Acyl-sn-glycero-3-phosphoethanolamine (n-C16:0) [cytosol]

11. 2-Acyl-sn-glycero-3-phosphoethanolamine (n-C16:1) transporter via facilitated diffusion (periplasm) (2AGPE161tipp)
   2-Acyl-sn-glycero-3-phosphoethanolamine (n-C16:1) [periplasm] => 2-Acyl-sn-glycero-3-phosphoethanolamine (n-C16:1) [cytosol]

12. 2-Acyl-sn-glycero-3-phosphoethanolamine (n-C18:0) transporter via facilitated diffusion (periplasm) (2AGPE180tipp)
   2-Acyl-sn-glycero-3-phosphoethanolamine (n-C18:0) [periplasm] => 2-Acyl-sn-glycero-3-phosphoethanolamine (n-C18:0) [cytosol]

13. 2-Acyl-sn-glycero-3-phosphoethanolamine (n-C18:1) transporter via facilitated diffusion (periplasm) (2AGPE181tipp)
   2-Acyl-sn-glycero-3-phosphoethanolamine (n-C18:1) [periplasm] => 2-Acyl-sn-glycero-3-phosphoethanolamine (n-C18:1) [cytosol]

14. 2-Acyl-sn-glycero-3-phosphoglycerol (n-C12:0) transporter via facilitated diffusion (periplasm) (2AGPG120tipp)
   2-Acyl-sn-glycero-3-phosphoglycerol (n-C12:0) [periplasm] => 2-Acyl-sn-glycero-3-phosphoglycerol (n-C12:0) [cytosol]

15. 2-Acyl-sn-glycero-3-phosphoglycerol (n-C14:1) transporter via facilitated diffusion (periplasm) (2AGPG141tipp)
   2-Acyl-sn-glycero-3-phosphoglycerol (n-C14:1) [periplasm] => 2-Acyl-sn-glycero-3-phosphoglycerol (n-C14:1) [cytosol]

16. 2-Acyl-sn-glycero-3-phosphoglycerol (n-C16:0) transporter via facilitated diffusion (periplasm) (2AGPG160tipp)
   2-Acyl-sn-glycero-3-phosphoglycerol (n-C16:0) [periplasm] => 2-Acyl-sn-glycero-3-phosphoglycerol (n-C16:0) [cytosol]

17. 2-Acyl-sn-glycero-3-phosphoglycerol (n-C16:1) transporter via facilitated diffusion (periplasm) (2AGPG161tipp)
   2-Acyl-sn-glycero-3-phosphoglycerol (n-C16:1) [periplasm] => 2-Acyl-sn-glycero-3-phosphoglycerol (n-C16:1) [cytosol]

18. 2-Acyl-sn-glycero-3-phosphoglycerol (n-C18:1) transporter via facilitated diffusion (periplasm) (2AGPG181tipp)
   2-Acyl-sn-glycero-3-phosphoglycerol (n-C18:1) [periplasm] => 2-Acyl-sn-glycero-3-phosphoglycerol (n-C18:1) [cytosol]

19. 2DHGLCNkt tpp (2DHGLCNkt_tpp)
   H+ [periplasm] + 2-Dehydro-D-gluconate [periplasm] => H+ [cytosol] + 2-Dehydro-D-gluconate [cytosol]
   Genes: WP_084635271.1

20. 4 hydroxyphenylacetate transport in via proton symport periplasm (4HOXPACt2pp)
   H+ [periplasm] + 4-Hydroxyphenylacetate [periplasm] => H+ [cytosol] + 4-Hydroxyphenylacetate [cytosol]
   Genes: WP_036923639.1 or WP_084635051.1

21. Na+/Acetate symport (periplasm) (ACt4pp)
   Acetate [periplasm] + Sodium [periplasm] <=> Acetate [cytosol] + Sodium [cytosol]
   Genes: WP_028707722.1

22. Adenine transport via proton symport (reversible) (periplasm) (ADEt2rpp)
   Adenine [periplasm] + H+ [periplasm] <=> Adenine [cytosol] + H+ [cytosol]
   Genes: WP_084635226.1

23. D-alanyl-D-alanine (DalaDala) transport via ABC system (periplasm) (ALAALAabcpp)
   ATP [cytosol] + H2O [cytosol] + D-Alanyl-D-alanine [periplasm] => ADP [cytosol] + D-Alanyl-D-alanine [cytosol] + H+ [cytosol] + Phosphate [cytosol]
   Genes: (WP_028708326.1 and WP_028708988.1 and WP_036921452.1 and WP_084634659.1 and WP_084634789.1) or (WP_028708992.1 and WP_036922492.1 and WP_084634711.1 and WP_084635210.1 and WP_084635212.1) or (WP_036922492.1 and WP_084634659.1 and WP_084634711.1 and WP_084634720.1 and WP_084635210.1) or (WP_036922492.1 and WP_084634659.1 and WP_084634711.1 and WP_084635210.1 and WP_084635212.1)

24. L-alanine transport in via proton symport (periplasm) (ALAt2pp)
   L-Alanine [periplasm] + H+ [periplasm] => L-Alanine [cytosol] + H+ [cytosol]
   Genes: WP_084635286.1

25. L-aspartate transport in via proton symport (periplasm) (ASPt2pp)
   L-Aspartate [periplasm] + H+ [periplasm] => L-Aspartate [cytosol] + H+ [cytosol]
   Genes: WP_028708785.1

26. Beta-alanine transport in via proton symport (periplasm) (BALAt2pp)
   Beta-Alanine [periplasm] + H+ [periplasm] => Beta-Alanine [cytosol] + H+ [cytosol]
   Genes: WP_084635286.1

27. Calcium transport via ABC system (periplasm) (CA2abcpp), EC 3.6.3.8
   ATP [cytosol] + H2O [cytosol] + Calcium [periplasm] => ADP [cytosol] + Calcium [cytosol] + H+ [cytosol] + Phosphate [cytosol]
   Genes: WP_051208518.1

28. L-Cysteinylglycine (Cys-Gly) transport via ABC system (periplasm) (CGLYabcpp)
   ATP [cytosol] + H2O [cytosol] + Cys-Gly [periplasm] => ADP [cytosol] + Cys-Gly [cytosol] + H+ [cytosol] + Phosphate [cytosol]
   Genes: WP_028708326.1 and WP_028708988.1 and WP_036921452.1 and WP_084634659.1 and WP_084634789.1

29. Choline transport via ABC system (periplasm) (CHLabcpp)
   ATP [cytosol] + H2O [cytosol] + Choline [periplasm] => ADP [cytosol] + Choline [cytosol] + H+ [cytosol] + Phosphate [cytosol]
   Genes: (WP_028708915.1 and WP_028708916.1 and WP_028708917.1) or (WP_028708916.1 and WP_028708917.1 and WP_051208846.1)

30. L-carnitine transport via ABC system (periplasm) (CRNabcpp)
   ATP [cytosol] + H2O [cytosol] + L-Carnitine [periplasm] => ADP [cytosol] + L-Carnitine [cytosol] + H+ [cytosol] + Phosphate [cytosol]
   Genes: (WP_028708915.1 and WP_028708916.1 and WP_028708917.1) or (WP_028708916.1 and WP_028708917.1 and WP_051208846.1)

31. L-carnitine outward transport (H+ antiport) (CRNt2rpp)
   L-Carnitine [periplasm] + H+ [periplasm] <=> L-Carnitine [cytosol] + H+ [cytosol]

32. Copper transport via ABC system (periplasm) (CUabcpp), EC 3.6.3.4
   ATP [cytosol] + H2O [cytosol] + Cu2+ [periplasm] => ADP [cytosol] + Cu2+ [cytosol] + H+ [cytosol] + Phosphate [cytosol]

33. D-alanine transport in via proton symport (periplasm) (DALAt2pp)
   D-Alanine [periplasm] + H+ [periplasm] => D-Alanine [cytosol] + H+ [cytosol]
   Genes: WP_084635286.1

34. D-lactate transport via proton symport (periplasm) (D_LACt2pp)
   H+ [periplasm] + D-Lactate [periplasm] <=> H+ [cytosol] + D-Lactate [cytosol]
   Genes: WP_028708954.1

35. D-serine transport in via proton symport (periplasm) (DSERt2pp)
   H+ [periplasm] + D-Serine [periplasm] => H+ [cytosol] + D-Serine [cytosol]
   Genes: WP_084635286.1

36. Iron (II) transport via ABC system (GTP) (periplasm) (FE2Gabcpp)
   GTP [cytosol] + H2O [cytosol] + Fe2+ [periplasm] => Fe2+ [cytosol] + GDP [cytosol] + H+ [cytosol] + Phosphate [cytosol]
   Genes: WP_028709503.1

37. Iron (III) transport via ABC system (GTP) (periplasm) (FE3Gabcpp)
   GTP [cytosol] + H2O [cytosol] + Fe3+ [periplasm] => Fe3+ [cytosol] + GDP [cytosol] + H+ [cytosol] + Phosphate [cytosol]
   Genes: WP_028709503.1

38. Enterochelin transport2 via ABC system periplasm (FEENTER2tpp)
   ATP [cytosol] + Enterochelin [cytosol] + H2O [cytosol] => ADP [cytosol] + H+ [cytosol] + Phosphate [cytosol] + Enterochelin [periplasm]
   Genes: WP_028708960.1

39. Enterochelin transport (secretion) (FEENTERtpp)
   Enterochelin [cytosol] + H+ [periplasm] => H+ [cytosol] + Enterochelin [periplasm]
   Genes: WP_028708736.1

40. Sn-glycerol-3-phosphoethanolamine transport via ABC system (periplasm) (G3PEabcpp)
   ATP [cytosol] + H2O [cytosol] + Sn-Glycero-3-phosphoethanolamine [periplasm] => ADP [cytosol] + Sn-Glycero-3-phosphoethanolamine [cytosol] + H+ [cytosol] + Phosphate [cytosol]

41. D-galactose transport in via proton symport (periplasm) (GALt2pp)
   D-Galactose [periplasm] + H+ [periplasm] => D-Galactose [cytosol] + H+ [cytosol]
   Genes: WP_051208961.1

42. D-glucose transport in via proton symport (periplasm) (GLCt2pp)
   D-Glucose [periplasm] + H+ [periplasm] => D-Glucose [cytosol] + H+ [cytosol]
   Genes: WP_051208961.1

43. L-glutamine transport via ABC system (periplasm) (GLNabcpp), EC 3.6.3.21
   ATP [cytosol] + H2O [cytosol] + L-Glutamine [periplasm] => ADP [cytosol] + L-Glutamine [cytosol] + H+ [cytosol] + Phosphate [cytosol]
   Genes: WP_028708047.1 and WP_028708048.1

44. L-glutamate transport via proton symport, reversible (periplasm) (GLUt2rpp)
   L-Glutamate [periplasm] + H+ [periplasm] <=> L-Glutamate [cytosol] + H+ [cytosol]
   Genes: WP_028708785.1

45. Sn-Glycerol 3-phosphate transport via ABC system (periplasm) (GLYC3Pabcpp), EC 3.6.3.20
   ATP [cytosol] + H2O [cytosol] + Glycerol 3-phosphate [periplasm] => ADP [cytosol] + Glycerol 3-phosphate [cytosol] + H+ [cytosol] + Phosphate [cytosol]

46. Glycolate transport via proton symport, reversible (periplasm) (GLYCLTt2rpp)
   Glycolate [periplasm] + H+ [periplasm] <=> Glycolate [cytosol] + H+ [cytosol]
   Genes: WP_028708954.1

47. Glycolate transport via sodium symport (periplasm) (GLYCLTt4pp)
   Glycolate [periplasm] + Sodium [periplasm] => Glycolate [cytosol] + Sodium [cytosol]
   Genes: WP_028707722.1

48. Glycerol transport via channel (periplasm) (GLYCtpp)
   Glycerol [cytosol] <=> Glycerol [periplasm]
   Genes: none (spontaneous)

49. Glycine transport in via proton symport (periplasm) (GLYt2pp)
   Glycine [periplasm] + H+ [periplasm] => Glycine [cytosol] + H+ [cytosol]
   Genes: WP_084635286.1

50. H2O transport via diffusion (periplasm) (H2Otpp)
   H2O [periplasm] <=> H2O [cytosol]
   Genes: none (spontaneous)

51. Hexanoate transport via proton symport, reversible (periplasm) (HEXt2rpp)
   H+ [periplasm] + Hexanoate (n-C6:0) [periplasm] <=> H+ [cytosol] + Hexanoate (n-C6:0) [cytosol]

52. L-histidine transport via ABC system (periplasm) (HISabcpp), EC 3.6.3.21
   ATP [cytosol] + H2O [cytosol] + L-Histidine [periplasm] => ADP [cytosol] + H+ [cytosol] + L-Histidine [cytosol] + Phosphate [cytosol]
   Genes: WP_028708047.1 and WP_028708048.1

53. L-histidine reversible transport via proton symport (periplasm) (HISt2rpp)
   H+ [periplasm] + L-Histidine [periplasm] <=> H+ [cytosol] + L-Histidine [cytosol]

54. Lactose transport via proton aniport (periplasm) (LCTSt3ipp)
   Lactose [cytosol] + H+ [periplasm] => H+ [cytosol] + Lactose [periplasm]
   Genes: WP_028707686.1

55. L-lactate reversible transport via proton symport (periplasm) (L_LACt2rpp)
   H+ [periplasm] + L-Lactate [periplasm] <=> H+ [cytosol] + L-Lactate [cytosol]
   Genes: WP_028708954.1

56. Manganese (Mn+2) transport in via proton symport (periplasm) (MNt2pp)
   H+ [periplasm] + Mn2+ [periplasm] => H+ [cytosol] + Mn2+ [cytosol]
   Genes: WP_036921568.1

57. Phosphatidate transport via ABC system (n-C12:0, periplasm) (PA120abcpp)
   ATP [cytosol] + H2O [cytosol] + 1,2-didodecanoyl-sn-glycerol 3-phosphate [cytosol] => ADP [cytosol] + H+ [cytosol] + Phosphate [cytosol] + 1,2-didodecanoyl-sn-glycerol 3-phosphate [periplasm]
   Genes: WP_028708959.1

58. Phosphatidate transport via ABC system (n-C14:0, periplasm) (PA140abcpp)
   ATP [cytosol] + H2O [cytosol] + 1,2-ditetradecanoyl-sn-glycerol 3-phosphate [cytosol] => ADP [cytosol] + H+ [cytosol] + Phosphate [cytosol] + 1,2-ditetradecanoyl-sn-glycerol 3-phosphate [periplasm]
   Genes: WP_028708959.1

59. Phosphatidate transport via ABC system (n-C14:1, periplasm) (PA141abcpp)
   ATP [cytosol] + H2O [cytosol] + 1,2-ditetradec-7-enoyl-sn-glycerol 3-phosphate [cytosol] => ADP [cytosol] + H+ [cytosol] + Phosphate [cytosol] + 1,2-ditetradec-7-enoyl-sn-glycerol 3-phosphate [periplasm]
   Genes: WP_028708959.1

60. Phosphatidate transport via ABC system (n-C16:1, periplasm) (PA161abcpp)
   ATP [cytosol] + H2O [cytosol] + 1,2-dihexadec-9-enoyl-sn-glycerol 3-phosphate [cytosol] => ADP [cytosol] + H+ [cytosol] + Phosphate [cytosol] + 1,2-dihexadec-9-enoyl-sn-glycerol 3-phosphate [periplasm]
   Genes: WP_028708959.1

61. Phosphatidate transport via ABC system (n-C18:0, periplasm) (PA180abcpp)
   ATP [cytosol] + H2O [cytosol] + 1,2-dioctadecanoyl-sn-glycerol 3-phosphate [cytosol] => ADP [cytosol] + H+ [cytosol] + Phosphate [cytosol] + 1,2-dioctadecanoyl-sn-glycerol 3-phosphate [periplasm]
   Genes: WP_028708959.1

62. Phosphatidate transport via ABC system (n-C18:1, periplasm) (PA181abcpp)
   ATP [cytosol] + H2O [cytosol] + 1,2-dioctadec-11-enoyl-sn-glycerol 3-phosphate [cytosol] => ADP [cytosol] + H+ [cytosol] + Phosphate [cytosol] + 1,2-dioctadec-11-enoyl-sn-glycerol 3-phosphate [periplasm]
   Genes: WP_028708959.1

63. Phenylacetic acid transport via sodium symport MSF (PACt3)
   Sodium [periplasm] + Phenylacetic acid [periplasm] <=> Sodium [cytosol] + Phenylacetic acid [cytosol]
   Genes: WP_028707722.1

64. Phosphatidylethanolamine transport via ABC system (n-C12:0, periplasm) (PE120abcpp)
   ATP [cytosol] + H2O [cytosol] + Phosphatidylethanolamine (didodecanoyl, n-C12:0) [cytosol] => ADP [cytosol] + H+ [cytosol] + Phosphate [cytosol] + Phosphatidylethanolamine (didodecanoyl, n-C12:0) [periplasm]
   Genes: WP_028708959.1 or WP_028708960.1

65. Phosphatidylethanolamine transport via ABC system (n-C14:0, periplasm) (PE140abcpp)
   ATP [cytosol] + H2O [cytosol] + Phosphatidylethanolamine (ditetradecanoyl, n-C14:0) [cytosol] => ADP [cytosol] + H+ [cytosol] + Phosphate [cytosol] + Phosphatidylethanolamine (ditetradecanoyl, n-C14:0) [periplasm]
   Genes: WP_028708959.1

66. Phosphatidylethanolamine transport via ABC system (n-C14:1, periplasm) (PE141abcpp)
   ATP [cytosol] + H2O [cytosol] + Phosphatidylethanolamine (ditetradec-7-enoyl, n-C14:1) [cytosol] => ADP [cytosol] + H+ [cytosol] + Phosphate [cytosol] + Phosphatidylethanolamine (ditetradec-7-enoyl, n-C14:1) [periplasm]
   Genes: WP_028708959.1

67. Phosphatidylethanolamine transport via ABC system (n-C16:0, periplasm) (PE160abcpp)
   ATP [cytosol] + H2O [cytosol] + Phosphatidylethanolamine (dihexadecanoyl, n-C16:0) [cytosol] => ADP [cytosol] + H+ [cytosol] + Phosphate [cytosol] + Phosphatidylethanolamine (dihexadecanoyl, n-C16:0) [periplasm]
   Genes: WP_028708959.1 or WP_028708960.1

68. Phosphatidylethanolamine transport via ABC system (n-C16:1, periplasm) (PE161abcpp)
   ATP [cytosol] + H2O [cytosol] + Phosphatidylethanolamine (dihexadec-9enoyl, n-C16:1) [cytosol] => ADP [cytosol] + H+ [cytosol] + Phosphate [cytosol] + Phosphatidylethanolamine (dihexadec-9enoyl, n-C16:1) [periplasm]
   Genes: WP_028708959.1 or WP_028708960.1

69. Phosphatidylethanolamine transport via ABC system (n-C18:0, periplasm) (PE180abcpp)
   ATP [cytosol] + H2O [cytosol] + Phosphatidylethanolamine (dioctadecanoyl, n-C18:0) [cytosol] => ADP [cytosol] + H+ [cytosol] + Phosphate [cytosol] + Phosphatidylethanolamine (dioctadecanoyl, n-C18:0) [periplasm]
   Genes: WP_028708959.1 or WP_028708960.1

70. Phosphatidylethanolamine transport via ABC system (n-C18:1, periplasm) (PE181abcpp)
   ATP [cytosol] + H2O [cytosol] + Phosphatidylethanolamine (dioctadec-11-enoyl, n-C18:1) [cytosol] => ADP [cytosol] + H+ [cytosol] + Phosphate [cytosol] + Phosphatidylethanolamine (dioctadec-11-enoyl, n-C18:1) [periplasm]
   Genes: WP_028708959.1 or WP_028708960.1

71. Phosphatidylglycerol transport via ABC system (n-C12:0, periplasm) (PG120abcpp)
   ATP [cytosol] + H2O [cytosol] + Phosphatidylglycerol (didodecanoyl, n-C12:0) [cytosol] => ADP [cytosol] + H+ [cytosol] + Phosphate [cytosol] + Phosphatidylglycerol (didodecanoyl, n-C12:0) [periplasm]
   Genes: WP_028708959.1

72. Phosphatidylglycerol transport via ABC system (n-C14:0, periplasm) (PG140abcpp)
   ATP [cytosol] + H2O [cytosol] + Phosphatidylglycerol (ditetradecanoyl, n-C14:0) [cytosol] => ADP [cytosol] + H+ [cytosol] + Phosphate [cytosol] + Phosphatidylglycerol (ditetradecanoyl, n-C14:0) [periplasm]
   Genes: WP_028708959.1

73. Phosphatidylglycerol transport via ABC system (n-C14:1, periplasm) (PG141abcpp)
   ATP [cytosol] + H2O [cytosol] + Phosphatidylglycerol (ditetradec-7-enoyl, n-C14:1) [cytosol] => ADP [cytosol] + H+ [cytosol] + Phosphate [cytosol] + Phosphatidylglycerol (ditetradec-7-enoyl, n-C14:1) [periplasm]
   Genes: WP_028708959.1

74. Phosphatidylglycerol transport via ABC system (n-C16:0, periplasm) (PG160abcpp)
   ATP [cytosol] + H2O [cytosol] + Phosphatidylglycerol (dihexadecanoyl, n-C16:0) [cytosol] => ADP [cytosol] + H+ [cytosol] + Phosphate [cytosol] + Phosphatidylglycerol (dihexadecanoyl, n-C16:0) [periplasm]
   Genes: WP_028708959.1

75. Phosphatidylglycerol transport via ABC system (n-C16:1, periplasm) (PG161abcpp)
   ATP [cytosol] + H2O [cytosol] + Phosphatidylglycerol (dihexadec-9-enoyl, n-C16:1) [cytosol] => ADP [cytosol] + H+ [cytosol] + Phosphate [cytosol] + Phosphatidylglycerol (dihexadec-9-enoyl, n-C16:1) [periplasm]
   Genes: WP_028708959.1

76. Phosphatidylglycerol transport via ABC system (n-C18:0, periplasm) (PG180abcpp)
   ATP [cytosol] + H2O [cytosol] + Phosphatidylglycerol (dioctadecanoyl, n-C18:0) [cytosol] => ADP [cytosol] + H+ [cytosol] + Phosphate [cytosol] + Phosphatidylglycerol (dioctadecanoyl, n-C18:0) [periplasm]
   Genes: WP_028708959.1

77. Phosphatidylglycerol transport via ABC system (n-C18:1, periplasm) (PG181abcpp)
   ATP [cytosol] + H2O [cytosol] + Phosphatidylglycerol (dioctadec-11-enoyl, n-C18:1) [cytosol] => ADP [cytosol] + H+ [cytosol] + Phosphate [cytosol] + Phosphatidylglycerol (dioctadec-11-enoyl, n-C18:1) [periplasm]
   Genes: WP_028708959.1

78. Phosphatidylglycerophosphate transport via ABC system (n-C16:0, periplasm) (PGP160abcpp)
   ATP [cytosol] + H2O [cytosol] + Phosphatidylglycerophosphate (dihexadecanoyl, n-C16:0) [cytosol] => ADP [cytosol] + H+ [cytosol] + Phosphate [cytosol] + Phosphatidylglycerophosphate (dihexadecanoyl, n-C16:0) [periplasm]
   Genes: WP_028708959.1 or WP_028708960.1

79. Phosphatidylglycerophosphate transport via ABC system (n-C16:1, periplasm) (PGP161abcpp)
   ATP [cytosol] + H2O [cytosol] + Phosphatidylglycerophosphate (dihexadec-9-enoyl, n-C16:1) [cytosol] => ADP [cytosol] + H+ [cytosol] + Phosphate [cytosol] + Phosphatidylglycerophosphate (dihexadec-9-enoyl, n-C16:1) [periplasm]
   Genes: WP_028708959.1 or WP_028708960.1

80. Phosphatidylglycerophosphate transport via ABC system (n-C18:1, periplasm) (PGP181abcpp)
   ATP [cytosol] + H2O [cytosol] + Phosphatidylglycerophosphate (dioctadec-11-enoyl, n-C18:1) [cytosol] => ADP [cytosol] + H+ [cytosol] + Phosphate [cytosol] + Phosphatidylglycerophosphate (dioctadec-11-enoyl, n-C18:1) [periplasm]
   Genes: WP_028708959.1 or WP_028708960.1

81. Protoheme transport via ABC system (periplasm) (PHEMEabcpp), EC 3.6.3.41
   ATP [cytosol] + H2O [cytosol] + Protoheme [cytosol] => ADP [cytosol] + H+ [cytosol] + Phosphate [cytosol] + Protoheme [periplasm]
   Genes: WP_051208584.1 and WP_051208681.1 and WP_051208706.1

82. L-proline transport via ABC system (periplasm) (PROabcpp)
   ATP [cytosol] + H2O [cytosol] + L-Proline [periplasm] => ADP [cytosol] + H+ [cytosol] + Phosphate [cytosol] + L-Proline [cytosol]
   Genes: (WP_028708915.1 and WP_028708916.1 and WP_028708917.1) or (WP_028708916.1 and WP_028708917.1 and WP_051208846.1)

83. L-proline reversible transport via proton symport (periplasm) (PROt2rpp)
   H+ [periplasm] + L-Proline [periplasm] <=> H+ [cytosol] + L-Proline [cytosol]
   Genes: WP_028708004.1

84. L-Prolinylglycine (Pro-Gly) transport via ABC system (periplasm) (PROGLYabcpp)
   ATP [cytosol] + H2O [cytosol] + L-Prolinylglycine [periplasm] => ADP [cytosol] + H+ [cytosol] + Phosphate [cytosol] + L-Prolinylglycine [cytosol]
   Genes: WP_028708326.1 and WP_028708988.1 and WP_036921452.1 and WP_084634659.1 and WP_084634789.1

85. Putrescine transport in via proton symport (PTRCt2pp)
   H+ [periplasm] + Putrescine [periplasm] => H+ [cytosol] + Putrescine [cytosol]
   Genes: WP_028708947.1 or WP_051208784.1

86. D-ribose transport via ABC system (periplasm) (RIBabcpp), EC 3.6.3.17
   ATP [cytosol] + H2O [cytosol] + D-Ribose [periplasm] => ADP [cytosol] + H+ [cytosol] + Phosphate [cytosol] + D-Ribose [cytosol]
   Genes: WP_028707839.1 or (WP_028707840.1 and WP_028707841.1 and WP_028707843.1 and WP_051209490.1)

87. Salmochelin S4 transport via ABC system periplasm (SALCHS4abcpp)
   ATP [cytosol] + H2O [cytosol] + Salmochelin-S4 [cytosol] => ADP [cytosol] + H+ [cytosol] + Phosphate [cytosol] + Salmochelin-S4 [periplasm]
   Genes: WP_028708960.1

88. Shikimate transport in via proton symport (periplasm) (SKMt2pp)
   H+ [periplasm] + Shikimate [periplasm] => H+ [cytosol] + Shikimate [cytosol]
   Genes: WP_051209324.1

89. Uracil transport in via proton symport (periplasm) (URAt2pp)
   H+ [periplasm] + Uracil [periplasm] => H+ [cytosol] + Uracil [cytosol]
   Genes: WP_028709735.1

90. L-xylulose transport in via proton symport (periplasm) (XYLUt2pp)
   H+ [periplasm] + L-Xylulose [periplasm] => H+ [cytosol] + L-Xylulose [cytosol]

91. L-arabinose transport via proton symport (periplasm) (ARBt2rpp)
   L-Arabinose [periplasm] + H+ [periplasm] <=> L-Arabinose [cytosol] + H+ [cytosol]
   Genes: WP_084635347.1

92. L-arabinose transport via proton antiport (periplasm) (ARBt3ipp)
   L-Arabinose [cytosol] + H+ [periplasm] => H+ [cytosol] + L-Arabinose [periplasm]
   Genes: WP_028707686.1

93. L-arginine transport via ABC system (periplasm) (ARGabcpp), EC 3.6.3.21
   ATP [cytosol] + H2O [cytosol] + L-Arginine [periplasm] => ADP [cytosol] + L-Arginine [cytosol] + H+ [cytosol] + Phosphate [cytosol]
   Genes: WP_028708047.1 and WP_028708048.1

94. L-arginine transport out via proton antiport (cytoplasm to periplasm) (ARGt3pp)
   L-Arginine [cytosol] + H+ [periplasm] => H+ [cytosol] + L-Arginine [periplasm]
   Genes: WP_028708515.1

95. L-cysteine uptake via ABC system (periplasm) (CYSabcpp), EC 3.6.3.21
   ATP [cytosol] + H2O [cytosol] + L-Cysteine [periplasm] => ADP [cytosol] + L-Cysteine [cytosol] + H+ [cytosol] + Phosphate [cytosol]

96. L-cysteine export via facilitated transport (CYStpp)
   L-Cysteine [cytosol] => L-Cysteine [periplasm]
   Genes: WP_028707463.1

97. D-arabinose transport via proton symport (periplasm) (DARBt2rpp)
   H+ [periplasm] + D Arabinose [periplasm] => H+ [cytosol] + D Arabinose [cytosol]
   Genes: WP_084635347.1

98. D-arabinose transport via proton antiport (periplasm) (DARBt3ipp)
   H+ [periplasm] + D Arabinose [cytosol] => H+ [cytosol] + D Arabinose [periplasm]
   Genes: WP_028707686.1 or WP_028709658.1

99. Glutathione export via ABC system (cytoplasm to periplasm) (GTHRDabc2pp)
   ATP [cytosol] + Reduced glutathione [cytosol] + H2O [cytosol] => ADP [cytosol] + H+ [cytosol] + Phosphate [cytosol] + Reduced glutathione [periplasm]

100. Reduced glutathione via ABC system (periplasm) (GTHRDabcpp)
   ATP [cytosol] + H2O [cytosol] + Reduced glutathione [periplasm] => ADP [cytosol] + Reduced glutathione [cytosol] + H+ [cytosol] + Phosphate [cytosol]
   Genes: (WP_028708325.1 and WP_028708974.1 and WP_051208527.1 and WP_084634787.1) or (WP_028708325.1 and WP_028708974.1 and WP_084634787.1 and WP_084635206.1)

101. L-lysine transport via ABC system (periplasm) (LYSabcpp), EC 3.6.3.21
   ATP [cytosol] + H2O [cytosol] + L-Lysine [periplasm] => ADP [cytosol] + H+ [cytosol] + L-Lysine [cytosol] + Phosphate [cytosol]
   Genes: WP_028708047.1 and WP_028708048.1

102. L-lysine transport out via proton antiport (cytoplasm to periplasm) (LYSt3pp)
   L-Lysine [cytosol] + H+ [periplasm] => H+ [cytosol] + L-Lysine [periplasm]
   Genes: WP_028708515.1

103. Melibiose transport in via symport (periplasm) (MELIBt2pp)
   H+ [periplasm] + Melibiose [periplasm] => H+ [cytosol] + Melibiose [cytosol]

104. Melibiose transport in via antiport (periplasm) (MELIBt3ipp)
   Melibiose [cytosol] + H+ [periplasm] => H+ [cytosol] + Melibiose [periplasm]
   Genes: WP_028707686.1

105. L-threonine efflux transport via proton antiport (periplasm) (THRt2pp)
   L-Threonine [cytosol] + H+ [periplasm] => H+ [cytosol] + L-Threonine [periplasm]
   Genes: WP_028707474.1 or WP_028709264.1

106. L-threonine reversible transport via proton symport (periplasm) (THRt2rpp)
   H+ [periplasm] + L-Threonine [periplasm] <=> H+ [cytosol] + L-Threonine [cytosol]